Pathway: Fructose and mannose metabolism - Edwardsiella tarda
KEGG pathway etd00051
Organism: Edwardsiella tarda (Prokaryotes > Bacteria > Enterobacteria > Edwardsiella)
Derived from the reference map by orthology, which does not show that the pathway is active here.
Class: Metabolism > Carbohydrate metabolism

[Reactions]
* D-Fructose 6-phosphate <=> D-Mannose 6-phosphate. D-Mannose 6-phosphate <=> D-Fructose 6-phosphate (R00772, EC 5.3.1.8). Catalysed by mannose-6-phosphate isomerase: ETAF_1544.
* D-Fructose => D-Fructose 6-phosphate. ATP + D-Fructose <=> ADP + D-Fructose 6-phosphate (R00760, EC 2.7.1.4). Catalysed by fructokinase: ETAF_1002.
* D-Fructose 6-phosphate => D-Fructose 1,6-bisphosphate. ATP + D-Fructose 6-phosphate <=> ADP + D-Fructose 1,6-bisphosphate (R00756, EC 2.7.1.11). Catalysed by 6-phosphofructokinase 1: ETAF_3112; 6-phosphofructokinase 2: ETAF_1647.
* D-Fructose 1,6-bisphosphate => D-Fructose 6-phosphate. D-Fructose 1,6-bisphosphate + H2O <=> D-Fructose 6-phosphate + Orthophosphate (R00762, EC 3.1.3.11). Catalysed by fructose-1,6-bisphosphatase II: ETAF_3105; fructose-1,6-bisphosphatase I: ETAF_0337.
* D-Fructose 1,6-bisphosphate <=> D-Glyceraldehyde 3-phosphate. D-Fructose 1,6-bisphosphate <=> Glycerone phosphate + D-Glyceraldehyde 3-phosphate (R01068, EC 4.1.2.13). Catalysed by fructose-bisphosphate aldolase, class II: ETAF_2685.
* D-Glyceraldehyde 3-phosphate <=> Glycerone phosphate (R01015, EC 5.3.1.1). Catalysed by triosephosphate isomerase (TIM): ETAF_3111.
* D-Fructose 1-phosphate <=> Glycerone phosphate + D-Glyceraldehyde (R02568, EC 4.1.2.13). Catalysed by fructose-bisphosphate aldolase, class II: ETAF_2685.
* D-Fructose 1-phosphate => D-Fructose 1,6-bisphosphate. ATP + D-Fructose 1-phosphate <=> ADP + D-Fructose 1,6-bisphosphate (R13203, EC 2.7.1.56). Catalysed by 1-phosphofructokinase: ETAF_2077.
* D-Fructose => D-Fructose 1-phosphate. Protein N(pi)-phospho-L-histidine + D-Fructose <=> Protein histidine + D-Fructose 1-phosphate (R03232, EC 2.7.1.202). Catalysed by fructose PTS system EIIBC or EIIC component: ETAF_2076.
* D-Mannose => D-Mannose 6-phosphate. Protein N(pi)-phospho-L-histidine + D-Mannose <=> Protein histidine + D-Mannose 6-phosphate (R02630, EC 2.7.1.191). Catalysed by mannose PTS system EIIAB component: ETAF_1448; mannose PTS system EIIC component: ETAF_1447; mannose PTS system EIID component: ETAF_1446.
* L-Fucose <=> L-Fuculose (R03163, EC 5.3.1.25, 5.3.1.3). Catalysed by L-fucose/D-arabinose isomerase: ETAF_0252.
* L-Fuculose => L-Fuculose 1-phosphate. ATP + L-Fuculose <=> ADP + L-Fuculose 1-phosphate (R03241, EC 2.7.1.51). Catalysed by L-fuculokinase: ETAF_0251.
* L-Fuculose 1-phosphate => (S)-Lactaldehyde + Glycerone phosphate. L-Fuculose 1-phosphate <=> Glycerone phosphate + (S)-Lactaldehyde (R02262, EC 4.1.2.17). Catalysed by L-fuculose-phosphate aldolase: ETAF_0254.
* D-Mannitol 1-phosphate <=> Mannitol. D-Mannitol 1-phosphate + H2O <=> Mannitol + Orthophosphate (R02167, EC 3.1.3.22). Catalysed by mannitol-1-/sugar-/sorbitol-6-phosphatase: ETAF_2165, ETAF_0520; mannitol-1-/sugar-/sorbitol-6-/2-deoxyglucose-6-phosphatase: yniC (ETAF_1460).
